# Porphyrin metabolism - Chlamydia psittaci 6BC
KEGG pathway chb00860
Organism: Chlamydia psittaci 6BC (Prokaryotes > Bacteria > Chlamydiota > Chlamydia)
The steps and any description are KEGG's general ones. This genome's genes are matched to them by orthology.
Class: Metabolism > Metabolism of cofactors and vitamins

[Heme biosynthesis, plants and bacteria, glutamate => heme (module M00121, complete in this genome)]
(1) L-Glutamate => L-Glutamyl-tRNA(Glu). tRNA(Glu) + L-Glutamate + ATP <=> L-Glutamyl-tRNA(Glu) + Diphosphate + AMP (R05578, EC 6.1.1.17). Catalysed by glutamyl-tRNA synthetase: gltX (G5O_0208).
(2) L-Glutamyl-tRNA(Glu) => (S)-4-Amino-5-oxopentanoate. L-Glutamyl-tRNA(Glu) + NADPH + H+ <=> (S)-4-Amino-5-oxopentanoate + tRNA(Glu) + NADP+ (R04109, EC 1.2.1.70). Catalysed by glutamyl-tRNA reductase: G5O_0038.
(3) (S)-4-Amino-5-oxopentanoate => 5-Aminolevulinate. 5-Aminolevulinate <=> (S)-4-Amino-5-oxopentanoate (R02272, EC 5.4.3.8). Catalysed by glutamate-1-semialdehyde 2,1-aminomutase: G5O_0666.
(4) 5-Aminolevulinate => Porphobilinogen. 2 5-Aminolevulinate <=> Porphobilinogen + 2 H2O (R00036, EC 4.2.1.24). Catalysed by porphobilinogen synthase: hemB (G5O_0008).
(5) Porphobilinogen => Hydroxymethylbilane. 4 Porphobilinogen + H2O <=> Hydroxymethylbilane + 4 Ammonia (R00084, EC 2.5.1.61). Catalysed by hydroxymethylbilane synthase: G5O_0371.
(6) Hydroxymethylbilane => Uroporphyrinogen III. Hydroxymethylbilane <=> Uroporphyrinogen III + H2O (R03165, EC 4.2.1.75). Catalysed by uroporphyrinogen-III synthase: hemD (G5O_0254).
(7) Uroporphyrinogen III => Coproporphyrinogen III. Uroporphyrinogen III <=> Coproporphyrinogen III + 4 CO2 (R03197, EC 4.1.1.37). Catalysed by uroporphyrinogen decarboxylase: hemE (G5O_0917).
(8) Coproporphyrinogen III => Protoporphyrinogen IX. Coproporphyrinogen III + 2 S-Adenosyl-L-methionine <=> Protoporphyrinogen IX + 2 CO2 + 2 L-Methionine + 2 5'-Deoxyadenosine (R06895, EC 1.3.98.3). Catalysed by oxygen-independent coproporphyrinogen III oxidase: hemN (G5O_0918).
(9) Protoporphyrinogen IX => Protoporphyrin. Protoporphyrinogen IX + 3 Oxygen <=> Protoporphyrin + 3 Hydrogen peroxide (R03222, EC 1.3.3.4). Catalysed by protoporphyrinogen/coproporphyrinogen III oxidase: hemG (G5O_0919).
(10) Protoporphyrin => Heme. Protoporphyrin + Fe2+ <=> Heme + 2 H+ (R00310, EC 4.98.1.1). Catalysed by protoporphyrin/coproporphyrin ferrochelatase: hemH (G5O_0158).

[Heme biosynthesis, bacteria, glutamyl-tRNA => coproporphyrin III => heme (module M00926, partly present)]
(1) L-Glutamyl-tRNA(Glu) => (S)-4-Amino-5-oxopentanoate. Reaction R04109 (G5O_0038), as in step 2 of module M00121.
(2) (S)-4-Amino-5-oxopentanoate => 5-Aminolevulinate. Reaction R02272 (G5O_0666), as in step 3 of module M00121.
(3) 5-Aminolevulinate => Porphobilinogen. Reaction R00036 (hemB), as in step 4 of module M00121.
(4) Porphobilinogen => Hydroxymethylbilane. Reaction R00084 (G5O_0371), as in step 5 of module M00121.
(5) Hydroxymethylbilane => Uroporphyrinogen III. Reaction R03165 (hemD), as in step 6 of module M00121.
(6) Uroporphyrinogen III => Coproporphyrinogen III. Reaction R03197 (hemE), as in step 7 of module M00121.
(7) Coproporphyrinogen III => Coproporphyrin III. Coproporphyrinogen III + 3 Oxygen <=> Coproporphyrin III + 3 Hydrogen peroxide (R04178, EC 1.3.3.15). Catalysed by protoporphyrinogen/coproporphyrinogen III oxidase: hemG.
(8) Coproporphyrin III => Fe-coproporphyrin III. Fe-coproporphyrin III + 2 H+ <=> Coproporphyrin III + Fe2+ (R11329, EC 4.99.1.9). Catalysed by protoporphyrin/coproporphyrin ferrochelatase: hemH.
(9) Fe-coproporphyrin III => Heme. Reaction R11522. No gene is listed for this step.

[Further reactions]
Uroporphyrinogen I => Coproporphyrinogen I. Uroporphyrinogen I <=> Coproporphyrinogen I + 4 CO2 (R04972, EC 4.1.1.37). Catalysed by uroporphyrinogen decarboxylase: hemE.

[Modules complete in this genome]
Heme biosynthesis, plants and bacteria, glutamate => heme (M00121)
